Organism: Oryza sativa ssp. indica
Source: MapMan bin assignment (PLAZA 5.0)

Genes assigned to this bin (2):
- OsR498G0204441300.01
- OsR498G0204441100.01

MapMan bin: Amino acid metabolism > degradation > branched-chain amino acid > leucine > methylglutaconyl-CoA hydratase
Identifier: 4.2.7.5.3
Parent bin: Amino acid metabolism > degradation > branched-chain amino acid > leucine
